Pathway: Phenazine biosynthesis - Modestobacter italicus
KEGG pathway mmar00405
Organism: Modestobacter italicus (Prokaryotes > Bacteria > Actinomycetota > Modestobacter)
The steps and any description are KEGG's general ones. This genome's genes are matched to them by orthology.
Class: Metabolism > Biosynthesis of other secondary metabolites

[Reactions]
(5S,6S)-6-Amino-5-hydroxycyclohexa-1,3-diene-1-carboxylate <=> (1R,6S)-6-Amino-5-oxocyclohex-2-ene-1-carboxylate (R09707, EC 5.3.3.17). Catalysed by trans-2,3-dihydro-3-hydroxyanthranilate isomerase: MODMU_1194.
Chorismate => Anthranilate. Chorismate + L-Glutamine <=> Anthranilate + Pyruvate + L-Glutamate (R00986, EC 4.1.3.27). Catalysed by anthranilate synthase component I: trpE (MODMU_3409).
